Lactococcus lactis LJL7m20
==========================

Carbohydrate-active enzymes of this genome, by CAZy family (locus or protein name [GenBank protein]).
Taxonomy ID: 1358
Lineage: cellular organisms; Bacteria; Bacillati; Bacillota; Bacilli; Lactobacillales; Streptococcaceae; Lactococcus
Glycoside Hydrolases (GH) in 44 proteins; GlycosylTransferases (GT) in 29 proteins; Carbohydrate Esterases (CE) in 5 proteins; Auxiliary Activitys (AA) in 1 proteins; Carbohydrate-Binding Modules (CBM) in 10 proteins

GH1
  N4R43_10935 [WOF40130.1]
  N4R43_09590 [WOF39877.1]
  N4R43_03410 [WOF40981.1]
  N4R43_04740 [WOF41554.1]
  N4R43_06715 [WOF39334.1]
  N4R43_09740 [WOF39907.1]
  N4R43_06045 [WOF41453.1]
GH2
  N4R43_00345 [WOF41524.1]
GH3
  N4R43_04925 [WOF41262.1]
GH8
  N4R43_05400 [WOF41335.1]
  N4R43_09000 [WOF39768.1]
GH13
  N4R43_10985 [WOF41595.1]
  N4R43_09755 [WOF39910.1]
  N4R43_00940 [WOF40548.1]
  N4R43_10975 [WOF40138.1]
  N4R43_08730 [WOF39715.1]
  N4R43_10970 [WOF40137.1]
GH18+CBM5
  N4R43_00180 [WOF40407.1]
GH20
  N4R43_09760 [WOF39911.1]
GH23
  N4R43_05530 [WOF41359.1]
GH25
  N4R43_08180 [WOF39612.1]
  N4R43_03620 [WOF41021.1]
GH25+CBM50+CBM50
  N4R43_10630 (fragment) [WOF41593.1]
GH32
  N4R43_05945 [WOF41434.1]
GH38
  N4R43_09780 [WOF39915.1]
GH43+CBM91
  N4R43_09840 [WOF39926.1]
GH65
  N4R43_04805 [WOF41240.1]
  N4R43_10965 [WOF40136.1]
GH73
  N4R43_09330 [WOF39832.1]
  N4R43_12230 [WOF40381.1]
GH73+CBM50+CBM50+CBM50
  N4R43_03870 [WOF41069.1]
  N4R43_04995 [WOF41276.1]
GH77
  N4R43_06105 [WOF41464.1]
GH78
  N4R43_06035 [WOF41451.1]
GH85+CBM32
  N4R43_09750 [WOF39909.1]
GH92
  N4R43_09795 [WOF39917.1]
GH115
  N4R43_09005 [WOF39769.1]
GH125
  N4R43_09785 [WOF41588.1]
GH170
  N4R43_03390 [WOF40977.1]
  N4R43_08130 [WOF39602.1]
GHnc
  N4R43_11745 [WOF40289.1]
GT2
  N4R43_05935 [WOF41432.1]
  N4R43_03535 [WOF41005.1]
  N4R43_08805 [WOF39730.1]
  N4R43_07770 [WOF39532.1]
  N4R43_03075 [WOF40917.1]
  N4R43_03565 [WOF41011.1]
  N4R43_05840 [WOF41414.1]
  N4R43_03600 [WOF41018.1]
  N4R43_03165 [WOF40934.1]
  N4R43_05395 [WOF41334.1]
  N4R43_03555 [WOF41009.1]
  N4R43_07160 [WOF39418.1]
  N4R43_07405 [WOF39465.1]
GT4
  N4R43_09570 [WOF39874.1]
  N4R43_01700 [WOF40692.1]
  N4R43_03595 [WOF41017.1]
  N4R43_03585 [WOF41015.1]
  N4R43_01705 [WOF40693.1]
  N4R43_07415 [WOF39467.1]
  N4R43_09565 (Asp1) [WOF39873.1]
  N4R43_03530 [WOF41004.1]
GT5
  N4R43_06120 (GlgA) [WOF41466.1]
GT35
  N4R43_06125 [WOF41467.1]
GT51
  N4R43_01280 [WOF40614.1]
  N4R43_05005 [WOF41278.1]
  N4R43_04585 [WOF41199.1]
GT119
  N4R43_07255 [WOF39436.1]
  N4R43_05785 [WOF41403.1]
  N4R43_07305 [WOF39446.1]
CE4
  N4R43_08995 [WOF39767.1]
  N4R43_05845 [WOF41415.1]
  N4R43_03930 [WOF41079.1]
CE9
  N4R43_09230 (NagA) [WOF39812.1]
CE20
  N4R43_09030 [WOF39774.1]
AA10
  N4R43_00185 [WOF40408.1]
CBM34+GH13
  N4R43_10990 [WOF40140.1]
  N4R43_06130 [WOF41468.1]
CBM48+GH13
  N4R43_03265 [WOF40953.1]
CBM50
  N4R43_07390 [WOF41571.1]